Organism: Cyanidioschyzon merolae
Source: MapMan bin assignment (Mercator4 X4, Ensembl Plants 39)

Genes assigned to this bin (1):
- CMM052C

MapMan bin: Cellular respiration > oxidative phosphorylation > NADH dehydrogenase complex > non-core components > carbonic anhydrase component
Identifier: 2.4.1.4.6
Parent bin: Cellular respiration > oxidative phosphorylation > NADH dehydrogenase complex > non-core components
